One subsystem of Chlorella Ohadii GEM (fayazsoleymani/c_ohadii_GEM), a genome-scale metabolic model of Chlorella ohadii: 10 reactions and 21 genes.
The model file names no subsystems; reactions are grouped by the subsystem or pathway that their identifiers have in BiGG, VMH, KEGG or MetaCyc, so a group may be only a fragment of its pathway.

1. citrate synthase, EC 2.3.3.3, 2.3.3.16, 2.3.3.1
   oxaloacetate [mitochondrion] + H2O [mitochondrion] + acetyl-CoA [mitochondrion] → pmet_CITSYN-RXN [0]
   Genes: KAI7838690.1 or KAI7839387.1 or KAI7837259.1 or KAI7838692.1 or KAI7838041.1 or KAI7838691.1

2. phosphoenolpyruvate carboxylase, EC 4.1.1.31
   phosphoenolpyruvate [cytoplasm] + hydrogencarbonate [cytoplasm] → pmet_PEPCARBOX-RXN [0]
   Genes: KAI7840423.1 or KAI7840424.1 or KAI7846334.1

3. fumarase;fumarase B;fumarate hydratase;fumarase C;fumarase A, EC 4.2.1.2
   H2O + fumarate → (S)-malate  (mitochondrion)
   Genes: KAI7836418.1

4. malate dehydrogenase;malate dehydrogenase (NAD-linked);malate dehydrogenase (NAD), EC 1.1.1.37
   (S)-malate [mitochondrion] + NAD+ [mitochondrion] → pmet_MALATE-DEH-RXN [0]
   Genes: (KAI7836254.1 and KAI7845353.1) or KAI7836927.1 or KAI7845195.1

5. acylating aldehyde dehydrogenase;acetaldehyde dehydrogenase;acetaldehyde dehydrogenase (acetylating);acetaldehyde dehydrogenase (acylating), EC 1.2.1.10
   CoA [cytoplasm] + NAD+ [cytoplasm] + ACETALD [cytoplasm] + 6.35255e-06 prot_KAI7840714.1 [0] → acetyl-CoA [cytoplasm] + NADH [cytoplasm] + H+ [cytoplasm]
   Genes: KAI7843832.1 Closed in the default model.

6. pyruvate formate lyase;pyruvate formate-lyase, EC 2.3.1.54
   acetyl-CoA [cytoplasm] + formate [cytoplasm] + 7.46947e-06 prot_KAI7841639.1 [0] → CoA [cytoplasm] + pyruvate [cytoplasm]
   Genes: KAI7843502.1

7. D-lactate dehydrogenase, EC 1.1.1.28
   NADH [cytoplasm] + H+ [cytoplasm] + pyruvate [cytoplasm] → pmet_DLACTDEHYDROGNAD-RXN [0]
   Genes: KAI7837215.1 or KAI7837592.1 or KAI7839859.1

8. NADP+-dependent isocitrate dehydrogenase;NADP-dependent isocitrate dehydrogenase, EC 1.1.1.42
   NADP+ [cytoplasm] + THREO-DS-ISO-CITRATE [cytoplasm] + 8.87381e-06 prot_KAI7841107.1 [0] → 2-oxoglutarate [cytoplasm] + CO2 [cytoplasm] + NADPH [cytoplasm]
   Genes: KAI7835418.1 Closed in the default model.

9. citrate dehydratase;aconitase;aconitate hydratase;citrate hydro-lyase;citrate hydro-lyase (cis-aconitate-forming);Cytoplasmic aconitate hydratase
   citrate [mitochondrion] + 7.13179e-05 prot_KAI7840714.1 [0] → H2O [mitochondrion] + cis-Aconitate [mitochondrion]
   Genes: KAI7840319.1 Closed in the default model.

10. D-threo-isocitrate hydro-lyase (cis-aconitate-forming);aconitate hydratase;aconitase
   H2O [mitochondrion] + cis-Aconitate [mitochondrion] + 6.92261e-05 prot_KAI7840564.1 [0] → D-threo-isocitrate [mitochondrion]
   Genes: KAI7840319.1 Closed in the default model.

Subsystem: mixed acid fermentation